# Solute transport > channels > MIP family > X-intrinsic protein (XIP)

Organism: Ceratophyllum demersum
Source: MapMan bin assignment (PLAZA 5.0)

Genes assigned to this bin (1):
- CDE05G1340

Identifier: 24.3.1.5
Parent bin: Solute transport > channels > MIP family
